AMP biosynthesis via de novo pathway in Prosthecochloris marina

Class: Purine metabolism. Proteins placed by automatic annotation (unreviewed entries).

Sub-pathway: AMP from IMP
Step 1 of 2: adenylosuccinate synthase (EC 6.3.4.4). Genes: purA (CR164_03340, A0A317T8I2)
  IMP + L-aspartate + GTP = N(6)-(1,2-dicarboxyethyl)-AMP + GDP + phosphate + 2 H(+) [RHEA:15753]
Step 2 of 2: adenylosuccinate lyase (EC 4.3.2.2). Genes: CR164_01650 (A0A317TBV2)
  (2S)-2-[5-amino-1-(5-phospho-beta-D-ribosyl)imidazole-4-carboxamido]succinate = 5-amino-1-(5-phospho-beta-D-ribosyl)imidazole-4-carboxamide + fumarate [RHEA:23920]
  N(6)-(1,2-dicarboxyethyl)-AMP = fumarate + AMP [RHEA:16853]
